Organism: Symbiodinium pilosum. Proteins placed by automatic annotation (unreviewed entries).

Sub-pathway: D-ribose 5-phosphate from beta-D-ribopyranose
Step 2 of 2: ribokinase (EC 2.7.1.15). Genes: RBSK (SPIL2461_LOCUS2021, A0A812JHB4), SPIL2461_LOCUS8158 (A0A812P419)
  D-ribose + ATP = D-ribose 5-phosphate + ADP + H(+) [RHEA:13697]

Pathway: D-ribose degradation (carbohydrate metabolism) in Symbiodinium pilosum.
